EMBL GEMs Niabella ginsenosidivorans BS26: Sulfur metabolism
Organism: Niabella ginsenosidivorans BS26
3 reactions and 1 gene.
The model file names no subsystems; reactions are grouped by the subsystem or pathway that their identifiers have in BiGG, VMH, KEGG or MetaCyc, so a group may be only a fragment of its pathway.

reaction | equation | compartment | EC | gene rule | PMID
Adenosine 5'-phosphosulfate reductase; | Adenosine 5'-phosphosulfate + Reduced thioredoxin => AMP + 2 H+ + Sulfite + Oxidized thioredoxin | cytosol | 1.8.4.10 | WP_067759590.1 | -
Thiosulfate Reductase | 2 Reduced glutathione + Thiosulfate <=> Oxidized glutathione + Hydrogen sulfide + Sulfite | cytosol | 2.8.1.3 | - | -
Metanesulfonate reductase  NADPH2 | 3 H2O + 3 Nicotinamide adenine dinucleotide phosphate + Methanethiol <=> 4 H+ + Methanesulfonate + 3 Nicotinamide adenine dinucleotide phosphate - reduced | cytosol | 1.8.2.2 | - | -